Organism: Helianthus annuus
Source: MapMan bin assignment (PLAZA 5.0)

Genes assigned to this bin (3):
- HanXRQChr10g0318721
- HanXRQChr09g0239381
- HanXRQChr12g0367211

MapMan bin: External stimuli response > symbiont > symbiosis signalling pathway > ubiquitin E3 ligase (CERBERUS/LIN)
Identifier: 26.10.1.9
Parent bin: External stimuli response > symbiont > symbiosis signalling pathway
